A KEGG organism pathway
Organism: Corynebacterium jeddahense (Prokaryotes > Bacteria > Actinomycetota > Corynebacterium)
The steps and any description are KEGG's general ones. This genome's genes are matched to them by orthology.
Only part of this genome's gene assignments is listed here.

## Genes
- ffh (CJEDD_07925): signal recognition particle subunit SRP54 [K03106; EC 3.6.5.4]
- ftsY (CJEDD_07930): fused signal recognition particle receptor [K03110]
- tatAd (CJEDD_06500): sec-independent protein translocase protein TatA [K03116]
- tatB (CJEDD_05010): sec-independent protein translocase protein TatB [K03117]
- tatC (CJEDD_06495): sec-independent protein translocase protein TatC [K03118]
- misCA (CJEDD_12140): YidC/Oxa1 family membrane protein insertase [K03217]

The pathway described above: Bacterial secretion system - Corynebacterium jeddahense
KEGG pathway cjh03070
Class: Environmental Information Processing > Membrane transport
